Organism: Magnolia biondii
Source: MapMan bin assignment (PLAZA 5.0)

Genes assigned to this bin (1):
- MBI03_g05191_MAGBIO

MapMan bin: Cell cycle organisation > mitosis and meiosis > sister chromatid separation > spindle assembly checkpoint machinery > checkpoint protein (MAD1)
Identifier: 13.3.4.5.3
Parent bin: Cell cycle organisation > mitosis and meiosis > sister chromatid separation > spindle assembly checkpoint machinery
